Organism: Bacillus coahuilensis p1.1.43. Proteins placed by automatic annotation (unreviewed entries).

Sub-pathway: malonyl-CoA from acetyl-CoA
Step 1 of 1: biotin carboxylase (EC 6.3.4.14). Genes: Q75_09585 (A0A147K7T3)
  N(6)-biotinyl-L-lysyl-[protein] + hydrogencarbonate + ATP = N(6)-carboxybiotinyl-L-lysyl-[protein] + ADP + phosphate + H(+) [RHEA:13501]
Step 1 of 1: acetyl-CoA carboxytransferase (EC 2.1.3.15). Genes: accA (Q75_11505, A0A147K6N6), accD (Q75_11510, A0A147K6X7)
  N(6)-carboxybiotinyl-L-lysyl-[protein] + acetyl-CoA = N(6)-biotinyl-L-lysyl-[protein] + malonyl-CoA [RHEA:54728]

Pathway: malonyl-CoA biosynthesis (lipid metabolism) in Bacillus coahuilensis p1.1.43.
